Cofactor and Prosthetic Group Biosynthesis in Leifsonia xyli SE134
Subsystem of EMBL GEMs Leifsonia xyli SE134, a genome-scale metabolic model of Leifsonia xyli SE134. It holds 97 reactions and 76 genes.
The model file names no subsystems; reactions are grouped by the subsystem or pathway that their identifiers have in BiGG, VMH, KEGG or MetaCyc, so a group may be only a fragment of its pathway.

1. 4-amino-4-deoxychorismate synthase (ADCS), EC 2.6.1.85
   Chorismate + L-Glutamine => 4-amino-4-deoxychorismate + L-Glutamate  (cytosol)

2. 4-aminobenzoate synthase (ADCL), EC 4.1.3.38
   4-amino-4-deoxychorismate => 4-Aminobenzoate + H+ + Pyruvate  (cytosol)
   Genes: WP_064109543.1

3. Dihydropteroate synthase (DHPS2), EC 2.5.1.15
   4-Aminobenzoate + 6-hydroxymethyl-dihydropterin pyrophosphate => Dihydropteroate + Diphosphate  (cytosol)
   Genes: WP_064109618.1 or WP_064109917.1

4. Dihydrofolate synthase (DHFS), EC 6.3.2.17
   ATP + Dihydropteroate + L-Glutamate => ADP + 7,8-Dihydrofolate + H+ + Phosphate  (cytosol)
   Genes: WP_064108848.1

5. Dihydrofolate reductase (DHFR), EC 1.5.1.3
   7,8-Dihydrofolate + H+ + NADPH <=> NADP+ + 5,6,7,8-Tetrahydrofolate  (cytosol)
   Genes: WP_064109282.1

6. 1-deoxy-D-xylulose 5-phosphate synthase (DXPS), EC 2.2.1.7
   Glyceraldehyde 3-phosphate + H+ + Pyruvate => CO2 + 1-deoxy-D-xylulose 5-phosphate  (cytosol)
   Genes: WP_064109245.1

7. 1-deoxy-D-xylulose reductoisomerase (DXPRIi), EC 1.1.1.267
   1-deoxy-D-xylulose 5-phosphate + H+ + NADPH => 2-C-methyl-D-erythritol 4-phosphate + NADP+  (cytosol)
   Genes: WP_064108899.1

8. 2-C-methyl-D-erythritol 4-phosphate cytidylyltransferase (MEPCT), EC 2.7.7.60
   2-C-methyl-D-erythritol 4-phosphate + CTP + H+ => 4-(cytidine 5'-diphospho)-2-C-methyl-D-erythritol + Diphosphate  (cytosol)

9. 4-(cytidine 5'-diphospho)-2-C-methyl-D-erythritol kinase (CDPMEK), EC 2.7.1.148
   4-(cytidine 5'-diphospho)-2-C-methyl-D-erythritol + ATP => 2-phospho-4-(cytidine 5'-diphospho)-2-C-methyl-D-erythritol + ADP + H+  (cytosol)
   Genes: WP_064109517.1

10. 2-C-methyl-D-erythritol 2,4-cyclodiphosphate synthase (MECDPS), EC 4.6.1.12
   2-phospho-4-(cytidine 5'-diphospho)-2-C-methyl-D-erythritol => 2-C-methyl-D-erythritol 2,4-cyclodiphosphate + CMP  (cytosol)
   Genes: WP_082888932.1

11. 2C-methyl-D-erythritol 2,4 cyclodiphosphate dehydratase (MECDPDH2)
   2-C-methyl-D-erythritol 2,4-cyclodiphosphate + NADH => 1-hydroxy-2-methyl-2-(E)-butenyl 4-diphosphate + H2O + NAD+  (cytosol)
   Genes: WP_064108900.1

12. 1-hydroxy-2-methyl-2-(E)-butenyl 4-diphosphate reductase (dmpp) (DMPPS), EC 1.17.1.2
   H+ + 1-hydroxy-2-methyl-2-(E)-butenyl 4-diphosphate + NADH => Dimethylallyl diphosphate + H2O + NAD+  (cytosol)
   Genes: WP_064109154.1 or WP_064111757.1

13. Dimethylallyltranstransferase (DMATT), EC 2.5.1.1
   Dimethylallyl diphosphate + Isopentenyl diphosphate => Geranyl diphosphate + Diphosphate  (cytosol)
   Genes: WP_064109354.1 or WP_064110735.1

14. Geranyltranstransferase (GRTT), EC 2.5.1.10
   Geranyl diphosphate + Isopentenyl diphosphate => Farnesyl diphosphate + Diphosphate  (cytosol)
   Genes: WP_064109354.1 or WP_064109470.1 or WP_064110735.1

15. Octaprenyl pyrophosphate synthase (OCTDPS), EC 2.5.1.90
   Farnesyl diphosphate + 5 Isopentenyl diphosphate => All-trans-Octaprenyl diphosphate + 5 Diphosphate  (cytosol)
   Genes: WP_064110735.1

16. 1,4-dihydroxy-2-naphthoate octaprenyltransferase (DHNAOT)
   1,4-Dihydroxy-2-naphthoate + All-trans-Octaprenyl diphosphate => 2-Demethylmenaquinone 8 + CO2 + H+ + Diphosphate  (cytosol)
   Genes: WP_064110593.1

17. Isopentenyl-diphosphate D-isomerase (IPDDI), EC 5.3.3.2
   Isopentenyl diphosphate <=> Dimethylallyl diphosphate  (cytosol)
   Genes: WP_064110133.1

18. 1-hydroxy-2-methyl-2-(E)-butenyl 4-diphosphate reductase (ipdp) (IPDPS), EC 1.17.1.2
   H+ + 1-hydroxy-2-methyl-2-(E)-butenyl 4-diphosphate + NADH => H2O + Isopentenyl diphosphate + NAD+  (cytosol)
   Genes: WP_064109154.1 or WP_064111757.1

19. Glutamyl-tRNA synthetase (GLUTRS), EC 6.1.1.24
   ATP + L-Glutamate + TRNA (Glu) => AMP + L-Glutamyl-tRNA(Glu) + Diphosphate  (cytosol)

20. Glutamyl-tRNA reductase (GLUTRR), EC 1.2.1.70
   L-Glutamyl-tRNA(Glu) + H+ + NADPH => L-Glutamate 1-semialdehyde + NADP+ + TRNA (Glu)  (cytosol)
   Genes: WP_064110552.1

21. Glutamate-1-semialdehyde aminotransferase (G1SAT), EC 5.4.3.8
   L-Glutamate 1-semialdehyde <=> 5-Amino-4-oxopentanoate  (cytosol)
   Genes: WP_064110563.1

22. Porphobilinogen synthase (PPBNGS), EC 4.2.1.24
   2 5-Amino-4-oxopentanoate => H+ + 2 H2O + Porphobilinogen  (cytosol)
   Genes: WP_082889143.1

23. Hydroxymethylbilane synthase (HMBS), EC 4.3.1.8
   H2O + 4 Porphobilinogen => Hydroxymethylbilane + 4 Ammonium  (cytosol)
   Genes: WP_064110560.1

24. Uroporphyrinogen-III synthase (UPP3S), EC 4.2.1.75
   Hydroxymethylbilane => H2O + Uroporphyrinogen III  (cytosol)
   Genes: WP_064110561.1

25. Uroporphyrinogen decarboxylase (uroporphyrinogen III) (UPPDC1), EC 4.1.1.37
   4 H+ + Uroporphyrinogen III => 4 CO2 + Coproporphyrinogen III  (cytosol)
   Genes: WP_064110553.1

26. Coproporphyrinogen oxidase (O2 required) (CPPPGO), EC 1.3.3.3
   Coproporphyrinogen III + 2 H+ + O2 => 2 CO2 + 2 H2O + Protoporphyrinogen IX  (cytosol)
   Genes: WP_064109076.1

27. Protoporphyrinogen oxidase (aerobic) (PPPGO), EC 1.3.3.4
   1.5 O2 + Protoporphyrinogen IX => 3 H2O + Protoporphyrin  (cytosol)
   Genes: WP_064110554.1 or WP_064111433.1

28. Ferrochelatase (FCLT), EC 4.99.1.1
   Fe2+ + Protoporphyrin => 2 H+ + Protoheme  (cytosol)
   Genes: WP_064110559.1

29. O-Phospho-4-hydroxy-L-threonine:2-oxoglutarate aminotransferase (OHPBAT), EC 2.6.1.52
   L-Glutamate + 2-Oxo-3-hydroxy-4-phosphobutanoate <=> 2-Oxoglutarate + O-Phospho-4-hydroxy-L-threonine  (cytosol)
   Genes: WP_064109613.1

30. 4-Hydroxy-L-threonine synthase (4HTHRS), EC 4.2.3.1
   H2O + O-Phospho-4-hydroxy-L-threonine => 4-Hydroxy-L-threonine + Phosphate  (cytosol)
   Genes: WP_064111426.1

31. 4-Hydroxy-L-threonine kinase (4HTHRK), EC 2.7.1
   4-Hydroxy-L-threonine + ATP => ADP + H+ + O-Phospho-4-hydroxy-L-threonine  (cytosol)

32. Aspartate 1-decarboxylase (ASP1DC), EC 4.1.1.15
   L-Aspartate + H+ => Beta-Alanine + CO2  (cytosol)
   Genes: WP_064111232.1

33. Pantothenate synthase (PANTS), EC 6.3.2.1
   Beta-Alanine + ATP + (R)-Pantoate => AMP + H+ + (R)-Pantothenate + Diphosphate  (cytosol)
   Genes: WP_064109911.1

34. Pantothenate kinase (PNTK), EC 2.7.1.33
   ATP + (R)-Pantothenate => D-4'-Phosphopantothenate + ADP + H+  (cytosol)
   Genes: WP_064109755.1

35. Phosphopantothenate-cysteine ligase (PPNCL2), EC 6.3.2.5
   D-4'-Phosphopantothenate + CTP + L-Cysteine => N-((R)-4-Phosphopantothenoyl)-L-cysteine + CMP + H+ + Diphosphate  (cytosol)
   Genes: WP_064109189.1

36. Phosphopantothenoylcysteine decarboxylase (PPCDC), EC 4.1.1.36
   N-((R)-4-Phosphopantothenoyl)-L-cysteine + H+ => CO2 + Pantetheine 4'-phosphate  (cytosol)
   Genes: WP_064109189.1

37. Pantetheine-phosphate adenylyltransferase (PTPATi), EC 2.7.7.3
   ATP + H+ + Pantetheine 4'-phosphate => Dephospho-CoA + Diphosphate  (cytosol)
   Genes: WP_064108726.1

38. Dephospho-CoA kinase (DPCOAK), EC 2.7.1.24
   ATP + Dephospho-CoA => ADP + CoA + H+  (cytosol)
   Genes: WP_064109153.1

39. L-aspartate oxidase (ASPO3)
   L-Aspartate + Ubiquinone-8 => H+ + Iminoaspartate + Ubiquinol-8  (cytosol)
   Genes: WP_064109427.1

40. Quinolinate synthase (QULNS), EC 2.5.1.72
   Dihydroxyacetone phosphate + Iminoaspartate => 2 H2O + Phosphate + Quinolinate  (cytosol)
   Genes: WP_064109426.1

41. Nicotinate-nucleotide diphosphorylase (carboxylating) (NNDPR), EC 2.4.2.19
   2 H+ + 5-Phospho-alpha-D-ribose 1-diphosphate + Quinolinate => CO2 + Nicotinate D-ribonucleotide + Diphosphate  (cytosol)

42. L-aspartate oxidase (ASPO4)
   L-Aspartate + Menaquinone 8 => H+ + Iminoaspartate + Menaquinol 8  (cytosol)
   Genes: WP_064109427.1

43. L-aspartate oxidase (ASPO5), EC 1.5.99
   L-Aspartate + Fumarate => H+ + Iminoaspartate + Succinate  (cytosol)
   Genes: WP_064109427.1

44. L-aspartate oxidase (ASPO6), EC 1.4.3.16
   L-Aspartate + O2 => H+ + Hydrogen peroxide + Iminoaspartate  (cytosol)
   Genes: WP_064109427.1

45. Cyclic pyranopterin monophosphate synthase (CPMPS), EC 4.1.99.18
   GTP + H2O => Cyclic pyranopterin monophosphate + Diphosphate  (cytosol)
   Genes: WP_064111526.1 and WP_064111537.1

46. Molybdopterin synthase (MPTS)
   Cyclic pyranopterin monophosphate + Cu2+ + 2 MoaD Protein with thiocarboxylate => 5 H+ + 2 MoaD Protein with carboxylate + Molybdopterin  (cytosol)

47. Molybdopterin synthase sulfurylase (MPTSS)
   ATP + H+ + MoaD Protein with carboxylate => MoaD Protein with bound AMP + Diphosphate  (cytosol)

48. MoaD sulfuration (nadh, assumed) (MOADSUx)
   IscS with bound sulfur + MoaD Protein with bound AMP + NADH => AMP + IscS sulfur acceptor protein + MoaD Protein with thiocarboxylate + NAD+  (cytosol)

49. ISC Cysteine desulfuration (ICYSDS)
   L-Cysteine + IscS sulfur acceptor protein => L-Alanine + IscS with bound sulfur  (cytosol)
   Genes: WP_064109428.1 or WP_064111649.1

50. Molybdopterin adenylyltransferase (MPTAT), EC 2.7.7.75
   ATP + H+ + Molybdopterin => Adenylated molybdopterin + Diphosphate  (cytosol)

51. Bis-molybdenum cofactor synthase (BMOCOS)
   Molybdenum cofactor + Adenylated molybdopterin => AMP + Bis-molybdenum cofactor + Cu2+  (cytosol)
   Genes: WP_064111538.1

52. Bis-molybdopterin guanine dinucleotide synthase (single GDP) (BMOGDS1)
   Bis-molybdenum cofactor + GTP + H+ => Bis-molybdopterin mono-guanine dinucleotide + Diphosphate  (cytosol)

53. Bis-molybdopterin guanine dinucleotide synthase (BMOGDS2)
   Bis-molybdopterin mono-guanine dinucleotide + GTP + H+ => Bis-molybdopterin guanine dinucleotide + Diphosphate  (cytosol)

54. Molybdenum cofactor synthase (MOCOS)
   2 H+ + Molybdate + Adenylated molybdopterin => AMP + Cu2+ + H2O + Molybdenum cofactor  (cytosol)
   Genes: WP_064111538.1

55. 3,4-Dihydroxy-2-butanone-4-phosphate synthase (DB4PS), EC 4.1.99.12
   D-Ribulose 5-phosphate => 3,4-dihydroxy-2-butanone 4-phosphate + Formate + H+  (cytosol)
   Genes: WP_064111098.1

56. Riboflavin synthase (RBFSa), EC 2.5.1.78
   4-(1-D-Ribitylamino)-5-aminouracil + 3,4-dihydroxy-2-butanone 4-phosphate => 6,7-Dimethyl-8-(1-D-ribityl)lumazine + 2 H2O + Phosphate  (cytosol)
   Genes: WP_064111097.1 and WP_064111099.1

57. Riboflavin synthase (RBFSb), EC 2.5.1.9
   2 6,7-Dimethyl-8-(1-D-ribityl)lumazine => 4-(1-D-Ribitylamino)-5-aminouracil + Riboflavin  (cytosol)
   Genes: WP_064111097.1 and WP_064111099.1

58. Riboflavin kinase (RBFK), EC 2.7.1.26
   ATP + Riboflavin => ADP + FMN + H+  (cytosol)
   Genes: WP_064111489.1

59. FMN adenylyltransferase (FMNAT), EC 2.7.7.2
   ATP + FMN + H+ => FAD + Diphosphate  (cytosol)
   Genes: WP_064111489.1

60. FMN reductase (FMNRx), EC 1.5.1.42
   FMN + H+ + NADH => Reduced FMN + NAD+  (cytosol)
   Genes: WP_064109834.1 or WP_064110445.1 or WP_064111062.1

61. FMN reductase (FMNRx2), EC 1.5.1.39
   FMN + H+ + NADPH => Reduced FMN + NADP+  (cytosol)
   Genes: WP_064109834.1 or WP_064111062.1

62. Erythrose 4-phosphate dehydrogenase (E4PD), EC 1.2.1.72
   D-Erythrose 4-phosphate + H2O + NAD+ <=> 4-Phospho-D-erythronate + 2 H+ + NADH  (cytosol)

63. Erythronate 4-phosphate (4per) dehydrogenase (PERD), EC 1.1.1.290
   4-Phospho-D-erythronate + NAD+ <=> H+ + NADH + 2-Oxo-3-hydroxy-4-phosphobutanoate  (cytosol)

64. GDP diphosphokinase (GDPDPK), EC 2.7.6.5
   ATP + GDP => AMP + H+ + Guanosine 3',5'-bis(diphosphate)  (cytosol)

65. Guanosine-3',5'-bis(diphosphate) 3'-diphosphatase (PPGPPDP), EC 3.1.7.2
   H2O + Guanosine 3',5'-bis(diphosphate) => GDP + Diphosphate  (cytosol)
   Genes: WP_064109499.1

66. Glutathione oxidoreductase (GTHOr), EC 1.8.1.7
   Oxidized glutathione + H+ + NADPH <=> 2 Reduced glutathione + NADP+  (cytosol)

67. Glutathione hydralase (periplasmic) (GTHRDHpp), EC 3.4.19, 3.4.19.13
   Reduced glutathione + H2O => Cys-Gly + L-Glutamate  (periplasm)

68. GTP cyclohydrolase I (GTPCI), EC 3.5.4.16
   GTP + H2O => 2-Amino-4-hydroxy-6-(erythro-1,2,3-trihydroxypropyl)dihydropteridine triphosphate + Formate + H+  (cytosol)
   Genes: WP_064109918.1 or WP_064110242.1

69. Dihydroneopterin triphosphate pyrophosphatase (DNTPPA), EC 3.6.1.67
   2-Amino-4-hydroxy-6-(erythro-1,2,3-trihydroxypropyl)dihydropteridine triphosphate + H2O => Dihydroneopterin monophosphate + H+ + Diphosphate  (cytosol)
   Genes: WP_064110683.1 or WP_064111253.1 or WP_064111353.1

70. Dihydroneopterin monophosphate dephosphorylase (DNMPPA), EC 3.6.1.-
   Dihydroneopterin monophosphate + H2O => Dihydroneopterin + Phosphate  (cytosol)
   Genes: WP_064110683.1

71. Dihydroneopterin aldolase reversible (DHNPA2r), EC 4.1.2.25
   Dihydroneopterin <=> 6-hydroxymethyl dihydropterin + Glycolaldehyde  (cytosol)
   Genes: WP_064109916.1

72. 6-hydroxymethyl-dihydropterin pyrophosphokinase (HPPK2), EC 2.7.6.3
   6-hydroxymethyl dihydropterin + ATP => 6-hydroxymethyl-dihydropterin pyrophosphate + AMP + H+  (cytosol)

73. GTP cyclohydrolase II (25drapp) (GTPCII2), EC 3.5.4.25
   GTP + 3 H2O => 2,5-Diamino-6-(ribosylamino)-4-(3H)-pyrimidinone 5'-phosphate + Formate + 2 H+ + Diphosphate  (cytosol)

74. Diaminohydroxyphosphoribosylaminopryrimidine deaminase (25drapp) (DHPPDA2), EC 3.5.4.26
   2,5-Diamino-6-(ribosylamino)-4-(3H)-pyrimidinone 5'-phosphate + H+ + H2O => 5-Amino-6-(5'-phosphoribosylamino)uracil + Ammonium  (cytosol)
   Genes: WP_064111100.1

75. 5-amino-6-(5-phosphoribosylamino)uracil reductase (APRAUR), EC 1.1.1.193
   5-Amino-6-(5'-phosphoribosylamino)uracil + H+ + NADPH => 5-Amino-6-(5'-phosphoribitylamino)uracil + NADP+  (cytosol)
   Genes: WP_064109617.1

76. Pyrimidine phosphatase (PMDPHT), EC 3.1.3.-
   5-Amino-6-(5'-phosphoribitylamino)uracil + H2O => 4-(1-D-Ribitylamino)-5-aminouracil + Phosphate  (cytosol)

77. GTP diphosphokinase (GTPDPK), EC 2.7.6.5
   ATP + GTP => AMP + Guanosine 3'-diphosphate 5'-triphosphate + H+  (cytosol)
   Genes: WP_064109212.1 or WP_064110130.1

78. Guanosine 3'-diphosphate 5'-triphosphate 3'-diphosphatase (GDPTPDP), EC 3.1.7.2
   Guanosine 3'-diphosphate 5'-triphosphate + H2O => GTP + Diphosphate  (cytosol)
   Genes: WP_064109499.1

79. Isochorismate synthase (ICHORS), EC 5.4.4.2
   Chorismate <=> Isochorismate  (cytosol)
   Genes: WP_064110732.1

80. 3-methyl-2-oxobutanoate hydroxymethyltransferase (MOHMT), EC 2.1.2.11
   3-Methyl-2-oxobutanoate + H2O + 5,10-Methylenetetrahydrofolate => 2-Dehydropantoate + 5,6,7,8-Tetrahydrofolate  (cytosol)
   Genes: WP_064109277.1

81. 2-dehydropantoate 2-reductase (DPR), EC 1.1.1.169
   2-Dehydropantoate + H+ + NADPH => NADP+ + (R)-Pantoate  (cytosol)
   Genes: WP_064108654.1 or WP_064111483.1

82. NAD diphosphatase (NADDP), EC 3.6.1.9
   H2O + NAD+ => AMP + 2 H+ + NMN  (cytosol)
   Genes: WP_064111605.1

83. NMN nucleosidase (NMNN), EC 3.2.2.14
   H2O + NMN => H+ + Nicotinamide + Alpha-D-Ribose 5-phosphate  (cytosol)

84. Nicotinamidase (NNAM), EC 3.5.1.19
   H2O + Nicotinamide => Nicotinate + Ammonium  (cytosol)
   Genes: WP_064110124.1 or WP_064111080.1 or WP_064111362.1

85. NAD kinase (NADK), EC 2.7.1.23
   ATP + NAD+ => ADP + H+ + NADP+  (cytosol)
   Genes: WP_064112146.1

86. NAD synthase (nh3) (NADS1), EC 6.3.1.5
   ATP + Deamino-NAD+ + Ammonium => AMP + H+ + NAD+ + Diphosphate  (cytosol)
   Genes: WP_064108807.1

87. O-succinylbenzoate-CoA synthase (SUCBZS), EC 4.2.1.113
   2-Succinyl-6-hydroxy-2,4-cyclohexadiene-1-carboxylate => H2O + O-Succinylbenzoate  (cytosol)
   Genes: WP_064110590.1

88. O-succinylbenzoate-CoA ligase (SUCBZL), EC 6.2.1.26
   ATP + CoA + O-Succinylbenzoate => AMP + Diphosphate + O-Succinylbenzoyl-CoA  (cytosol)
   Genes: WP_064110592.1

89. Naphthoate synthase (NPHS), EC 4.1.3.36
   O-Succinylbenzoyl-CoA => CoA + 1,4-Dihydroxy-2-naphthoate  (cytosol)
   Genes: WP_064110591.1

90. Thiamine kinase (TMK), EC 2.7.1.89
   ATP + Thiamin => ADP + H+ + Thiamin monophosphate  (cytosol)

91. Thiamine-phosphate kinase (TMPK), EC 2.7.4.16
   ATP + Thiamin monophosphate => ADP + Thiamine diphosphate  (cytosol)

92. Hypothetical enyme (HYPOE), EC 3.1.3.74
   H2O + Pyridoxamine 5'-phosphate => Phosphate + Pyridoxamine  (cytosol)
   Genes: WP_064111879.1

93. Pyridoxamine kinase (PYDAMK), EC 2.7.1.35
   ATP + Pyridoxamine => ADP + H+ + Pyridoxamine 5'-phosphate  (cytosol)
   Genes: WP_064109223.1

94. Pyridoxine 5-phosphate phosphatase (PDXPP), EC 3.1.3.74
   H2O + Pyridoxine 5'-phosphate => Phosphate + Pyridoxine  (cytosol)
   Genes: WP_064109223.1 or WP_064110265.1 or WP_064111879.1

95. Pyridoxine kinase (PYDXNK), EC 2.7.1.35
   ATP + Pyridoxine => ADP + H+ + Pyridoxine 5'-phosphate  (cytosol)
   Genes: WP_064109223.1

96. Pyridoxal kinase (PYDXK), EC 2.7.1.35
   ATP + Pyridoxal => ADP + H+ + Pyridoxal 5'-phosphate  (cytosol)
   Genes: WP_064109223.1

97. Pyridoxal 5-phosphate phosphatase (PYDXPP), EC 3.1.3.74
   H2O + Pyridoxal 5'-phosphate => Phosphate + Pyridoxal  (cytosol)
   Genes: WP_064109223.1 or WP_064110265.1 or WP_064111879.1